Lipoprotein biosynthesis (N-acyl transfer) in Marinobacter adhaerens

Class: Protein modification. Proteins placed by automatic annotation (unreviewed entries).

Member: apolipoprotein N-acyltransferase (EC 2.3.1.269). Genes: lnt (HLV39_07295, A0A851HQR8)
  N-terminal S-1,2-diacyl-sn-glyceryl-L-cysteinyl-[lipoprotein] + a glycerophospholipid = N-acyl-S-1,2-diacyl-sn-glyceryl-L-cysteinyl-[lipoprotein] + a 2-acyl-sn-glycero-3-phospholipid + H(+) [RHEA:48228]
